Organism: Floricoccus tropicus. Proteins placed by automatic annotation (unreviewed entries).

Sub-pathway: 2-oxobutanoate from L-threonine
Step 1 of 1: threonine ammonia-lyase (EC 4.3.1.19). Genes: ilvA (BG261_09265, A0A1E8GPL1)
  L-threonine = 2-oxobutanoate + NH4(+) [RHEA:22108]

Sub-pathway: L-isoleucine from 2-oxobutanoate
Step 1 of 4: acetolactate synthase (EC 2.2.1.6). Genes: BG261_09300 (A0A1E8GPH5)
  2 pyruvate + H(+) = (2S)-2-acetolactate + CO2 [RHEA:25249]
Step 2 of 4: ketol-acid reductoisomerase (NADP(+)) (EC 1.1.1.86); ketol-acid reductoisomerase [NAD(P)(+)] (EC 1.1.1.383). Genes: ilvC (BG261_09270, A0A1E8GRN6)
  (2R)-2,3-dihydroxy-3-methylbutanoate + NADP(+) = (2S)-2-acetolactate + NADPH + H(+) [RHEA:22068]
  (2R,3R)-2,3-dihydroxy-3-methylpentanoate + NADP(+) = (S)-2-ethyl-2-hydroxy-3-oxobutanoate + NADPH + H(+) [RHEA:13493]
Step 3 of 4: dihydroxy-acid dehydratase (EC 4.2.1.9). Genes: ilvD (BG261_09305, A0A1E8GPI8)
  (2R)-2,3-dihydroxy-3-methylbutanoate = 3-methyl-2-oxobutanoate + H2O [RHEA:24809]
  (2R,3R)-2,3-dihydroxy-3-methylpentanoate = (S)-3-methyl-2-oxopentanoate + H2O [RHEA:27694]
Step 4 of 4: branched-chain-amino-acid transaminase (EC 2.6.1.42). Genes: BG261_02210 (A0A1E8GP70)
  L-leucine + 2-oxoglutarate = 4-methyl-2-oxopentanoate + L-glutamate [RHEA:18321]
  L-isoleucine + 2-oxoglutarate = (S)-3-methyl-2-oxopentanoate + L-glutamate [RHEA:24801]
  L-valine + 2-oxoglutarate = 3-methyl-2-oxobutanoate + L-glutamate [RHEA:24813]

Pathway: L-isoleucine biosynthesis (amino-acid biosynthesis) in Floricoccus tropicus.
